Organism: Tarenaya hassleriana
Source: MapMan bin assignment (PLAZA 5.0)

Genes assigned to this bin (2):
- THA.LOC104810245
- THA.LOC104816873

MapMan bin: Cell wall organisation > cutin and suberin > export > wax lipid exporter (CER5)
Identifier: 21.9.4.2
Parent bin: Cell wall organisation > cutin and suberin > export
